# Photosynthesis > photophosphorylation > photosystem II > assembly > assembly factor (TerC)

Organism: Quercus lobata
Source: MapMan bin assignment (PLAZA 5.0)

Genes assigned to this bin (1):
- PDE149 (integral membrane TerC family protein)

Identifier: 1.1.1.3.17
Parent bin: Photosynthesis > photophosphorylation > photosystem II > assembly
